Galactose metabolism in Campylobacter showae RM3277

Class: Carbohydrate metabolism. Proteins placed by automatic annotation (unreviewed entries).

Member: UDP-glucose 4-epimerase (EC 5.1.3.2). Genes: galE (CAMSH0001_1366, C6RIL9)
  UDP-alpha-D-glucose = UDP-alpha-D-galactose [RHEA:22168]
